Organism: Anaeromyxobacter dehalogenans 2CP-1. Proteins placed by automatic annotation (unreviewed entries).

Sub-pathway: isopentenyl diphosphate from 1-deoxy-D-xylulose 5-phosphate
Step 4 of 6: 2-C-methyl-D-erythritol 2,4-cyclodiphosphate synthase (EC 4.6.1.12); 2-C-methyl-D-erythritol 4-phosphate cytidylyltransferase (EC 2.7.7.60). Genes: ispDF (A2cp1_2684, B8JDH2)
  4-CDP-2-C-methyl-D-erythritol 2-phosphate = 2-C-methyl-D-erythritol 2,4-cyclic diphosphate + CMP [RHEA:23864]
  2-C-methyl-D-erythritol 4-phosphate + CTP + H(+) = 4-CDP-2-C-methyl-D-erythritol + diphosphate [RHEA:13429]
Step 5 of 6: (E)-4-hydroxy-3-methylbut-2-enyl-diphosphate synthase (flavodoxin) (EC 1.17.7.3). Genes: ispG (A2cp1_4092, B8J9M2)
  (2E)-4-hydroxy-3-methylbut-2-enyl diphosphate + oxidized [flavodoxin] + H2O + 2 H(+) = 2-C-methyl-D-erythritol 2,4-cyclic diphosphate + reduced [flavodoxin] [RHEA:43604]
Step 6 of 6: 4-hydroxy-3-methylbut-2-enyl diphosphate reductase (EC 1.17.7.4). Genes: ispH (A2cp1_2436, B8JBE7)
  dimethylallyl diphosphate + 2 oxidized [2Fe-2S]-[ferredoxin] + H2O = (2E)-4-hydroxy-3-methylbut-2-enyl diphosphate + 2 reduced [2Fe-2S]-[ferredoxin] + 2 H(+) [RHEA:24825]
  isopentenyl diphosphate + 2 oxidized [2Fe-2S]-[ferredoxin] + H2O = (2E)-4-hydroxy-3-methylbut-2-enyl diphosphate + 2 reduced [2Fe-2S]-[ferredoxin] + 2 H(+) [RHEA:24488]

Pathway: isopentenyl diphosphate biosynthesis via DXP pathway (isoprenoid biosynthesis) in Anaeromyxobacter dehalogenans 2CP-1.
